One subsystem of EMBL GEMs Frischella perrara PEB0191, a genome-scale metabolic model of Frischella perrara PEB0191: 4 reactions and 1 gene.
The model file names no subsystems; reactions are grouped by the subsystem or pathway that their identifiers have in BiGG, VMH, KEGG or MetaCyc, so a group may be only a fragment of its pathway.

reaction | equation | compartment | EC | gene rule | PMID
4-(2-Aminoethyl)-1,2-benzenediol:oxygen oxidoreductase(deaminating)(flavin-containing) | Dopamine + H2O + O2 → 3,4-Dihydroxyphenylacetaldehyde + Hydrogen peroxide + Ammonium | periplasm | 1.4.99.4 | - | -
Nitrous oxide reductase (nadh) | H+ + Nitrous oxide + NADH → H2O + NAD+ + Nitrogen | cytosol | 1.7.99.6 | WP_039104509.1 | -
Phenethylamine oxidase | H2O + O2 + Phenethylamine → Hydrogen peroxide + Ammonium + Phenylacetaldehyde | periplasm | 1.4.3.6 | - | -
Tyramine:oxygen oxidoreductase(deaminating)(flavin-containing) (periplasm) | H2O + O2 + Tyramine → 4-Hydroxyphenylacetaldehyde + Hydrogen peroxide + Ammonium | periplasm | 1.4.99.4 | - | -

Subsystem: Nitrogen metabolism